Organism: Lactuca sativa
Source: MapMan bin assignment (PLAZA 5.0)

Genes assigned to this bin (2):
- Lsat_1_v5_gn_1_48520
- Lsat_1_v5_gn_2_22600

MapMan bin: RNA processing > pre-mRNA splicing > spliceosome-associated non-snRNP MOS4-associated complex (MAC) > associated components > component Bud31
Identifier: 16.2.5.2.9
Parent bin: RNA processing > pre-mRNA splicing > spliceosome-associated non-snRNP MOS4-associated complex (MAC) > associated components
